Thiamine diphosphate biosynthesis in Gulosibacter macacae

Class: Cofactor biosynthesis. Proteins placed by automatic annotation (unreviewed entries).

Sub-pathway: thiamine diphosphate from thiamine phosphate
Step 1 of 1: thiamine-phosphate kinase (EC 2.7.4.16). Genes: thiL (EG850_09750, A0A3P3VUQ0)
  thiamine phosphate + ATP = thiamine diphosphate + ADP [RHEA:15913]

Not placed at a step:
Member: pyridoxal kinase (EC 2.7.1.35). Genes: EG850_09455 (A0A3P3VXV9)
  pyridoxal + ATP = pyridoxal 5'-phosphate + ADP + H(+) [RHEA:10224]
